Organism: Medicago truncatula
Source: MapMan bin assignment (PLAZA 5.0)

Genes assigned to this bin (22):
Medtr1g038960, Medtr1g061530, Medtr1g076710, Medtr1g079780, Medtr4g055803, Medtr4g055813, Medtr4g055833, Medtr4g098460, Medtr4g101990, Medtr5g010330, Medtr5g011610, Medtr5g011620, Medtr5g011680, Medtr5g014360, Medtr6g060670, Medtr6g061670, Medtr7g074935, Medtr7g077120, Medtr7g116320, Medtr8g031100, Medtr8g036160, Medtr8g098390

MapMan bin: RNA biosynthesis > transcriptional regulation > AHL transcription factor superfamily > clade-B transcription factor (AHL)
Identifier: 15.5.8.2
Parent bin: RNA biosynthesis > transcriptional regulation > AHL transcription factor superfamily
